Lactobacillus futsaii JCM 17355 (Tjmoutinho/Lactobacillus): Glycine, serine and threonine metabolism
Organism: Companilactobacillus futsaii
20 reactions and 25 genes.
The model file names no subsystems; reactions are grouped by the subsystem or pathway that their identifiers have in BiGG, VMH, KEGG or MetaCyc, so a group may be only a fragment of its pathway.

reaction | equation | compartment | EC | gene rule | PMID
rxn00337_c: ATP:L-aspartate 4-phosphotransferase | ATP + L-Aspartate ⇌ ADP + 4-Phospho-L-aspartate | cytosol | 2.7.2.4 | (1423818_._3_._peg_._1726 or 1423818_._3_._peg_._920) or 1423818_._3_._peg_._613 | -
rxn01643_c: L-Aspartate-4-semialdehyde:NADP+ oxidoreductase (phosphorylating) | NADPH + H+ + 4-Phospho-L-aspartate → NADP + Phosphate + L-Aspartate4-semialdehyde | cytosol | 1.2.1.11 | 1423818_._3_._peg_._1719 or 1423818_._3_._peg_._1719 | -
rxn01301_c: L-Homoserine:NAD+ oxidoreductase | NAD + L-Homoserine ⇌ NADH + H+ + L-Aspartate4-semialdehyde | cytosol | 1.1.1.3 | 1423818_._3_._peg_._919 or 1423818_._3_._peg_._919 | -
rxn01302_c: L-Homoserine:NADP+ oxidoreductase | NADP + L-Homoserine ⇌ NADPH + H+ + L-Aspartate4-semialdehyde | cytosol | 1.1.1.3 | 1423818_._3_._peg_._919 or 1423818_._3_._peg_._919 | -
rxn01102_c: ATP:(R)-glycerate 3-phosphotransferase | ATP + Glycerate ⇌ ADP + H+ + 3-Phosphoglycerate | cytosol | 2.7.1.31 | 1423818_._3_._peg_._485 | -
rxn01101_c: 3-Phospho-D-glycerate:NAD+ 2-oxidoreductase | NAD + 3-Phosphoglycerate ⇌ NADH + H+ + 3-Phosphonooxypyruvate | cytosol | 1.1.1.95 | 1423818_._3_._peg_._1309 or 1423818_._3_._peg_._1459 or 1423818_._3_._peg_._2269 | -
rxn02914_c: 3-Phosphoserine:2-oxoglutarate aminotransferase | 2-Oxoglutarate + phosphoserine ⇌ L-Glutamate + 3-Phosphonooxypyruvate | cytosol | 2.6.1.52 | 1423818_._3_._peg_._1310 | -
rxn01013_c: D-Glycerate:NADP+ 2-oxidoreductase | NADP + Glycerate ⇌ NADPH + H+ + Hydroxypyruvate | cytosol | 1.1.1.79, 1.1.1.81 | 1423818_._3_._peg_._186 or 1423818_._3_._peg_._186 | -
rxn01011_c: D-Glycerate:NAD+ 2-oxidoreductase | NAD + Glycerate ⇌ NADH + H+ + Hydroxypyruvate | cytosol | 1.1.1.26, 1.1.1.29, 1.1.1.81 | 1423818_._3_._peg_._186 or 1423818_._3_._peg_._186 or 1423818_._3_._peg_._186 | -
rxn01300_c: ATP:L-homoserine O-phosphotransferase | ATP + L-Homoserine ⇌ ADP + H+ + O-Phospho-L-homoserine | cytosol | 2.7.1.39 | 1423818_._3_._peg_._917 | -
rxn01069_c: O-phospho-L-homoserine phosphate-lyase (adding water;L-threonine-forming) | H2O + O-Phospho-L-homoserine → Phosphate + L-Threonine | cytosol | 4.2.3.1, 4.2.99.2 | 1423818_._3_._peg_._918 | -
rxn00737_c: L-threonine ammonia-lyase (2-oxobutanoate-forming) | L-Threonine → NH3 + 2-Oxobutyrate | cytosol | 4.3.1.19 | 1423818_._3_._peg_._1512 | -
rxn12191_c: rxn12191 | NADP + Choline ⇌ NADPH + H+ + Betaine aldehyde | cytosol | 1.1.1.-, 1.1.1.1 | 1423818_._3_._peg_._1224 or 1423818_._3_._peg_._2244 or 1423818_._3_._peg_._50 | -
rxn10770_c: choline dehydrogenase | NAD + Choline ⇌ NADH + H+ + Betaine aldehyde | cytosol | 1.1.1.1 | 1423818_._3_._peg_._1224 or 1423818_._3_._peg_._2244 or 1423818_._3_._peg_._50 | -
rxn00742_c: L-cystathionine cysteine-lyase (deaminating; 2-oxobutanoate-forming) | H2O + Cystathionine → NH3 + L-Cysteine + 2-Oxobutyrate | cytosol | 4.4.1.1 | 1423818_._3_._peg_._683 | -
rxn05909_c: L-serine hydro-lyase (adding hydrogen sulfide, L-cysteine-forming) | L-Serine + H+ + H2S ⇌ H2O + L-Cysteine | cytosol | 4.2.1.22 | 1423818_._3_._peg_._1366 | -
rxn00165_c: L-serine ammonia-lyase | L-Serine → NH3 + Pyruvate | cytosol | 4.2.1.13, 4.3.1.17, 4.3.1.19 | 1423818_._3_._peg_._1507 and 1423818_._3_._peg_._1508 | -
rxn00692_c: 5,10-Methylenetetrahydrofolate:glycine hydroxymethyltransferase | H2O + Glycine + 5-10-Methylenetetrahydrofolate ⇌ L-Serine + Tetrahydrofolate | cytosol | 2.1.2.1 | 1423818_._3_._peg_._2513 | -
rxn01964_c: L-serine hydro-lyase [adding 1-C-(indol-3-yl)glycerol 3-phosphate; L-tryptophan and glyceraldehyde-3-phosphate-forming] | L-Serine + Indoleglycerol phosphate → H2O + L-Tryptophan + Glyceraldehyde3-phosphate | cytosol | 4.2.1.20 | 1423818_._3_._peg_._896 and 1423818_._3_._peg_._897 | -
rxn06600_c: S-aminomethyldihydrolipoylprotein:(6S)-tetrahydrofolate aminomethyltransferase (ammonia-forming) | Tetrahydrofolate + S-Aminomethyldihydrolipoylprotein → NH3 + 5-10-Methylenetetrahydrofolate + Dihydrolipolprotein | cytosol | 2.1.2.10 | 1423818_._3_._peg_._1296 | -